Signalling to ERK5

Organism: Mus musculus
Source: Reactome R-MMU-198765

Inferred computationally, by protein orthology, from the curated human pathway; names of forms and residue numbers follow that pathway's proteins.

Parent pathway: Signaling by NTRK1 (TRKA)

Steps:

Step 1: ERK5 translocates to the nucleus
Inputs: p-T218,Y221-MAPK7 (Mapk7) [cytosol]
Outputs: p-T218,Y221-MAPK7 (Mapk7) [nucleoplasm]
Where:
  p-T218,Y221-MAPK7 (Mapk7): with O-phospho-L-threonine at 219, O4'-phospho-L-tyrosine at 221
Evidence (PubMed): 11544482
Leads on, in another pathway, to: ERK1/2/5 activate RSK1/2/3 (in ERK/MAPK targets)

Members (1): Mapk7